# Protein modification > phosphorylation > TKL protein kinase superfamily > receptor-like protein kinase (RLCK-Os)

Organism: Triticum dicoccoides
Source: MapMan bin assignment (PLAZA 5.0)

Genes assigned to this bin (12):
LOC119320187, LOC119356772, LOC119358249, LOC119361254, LOC119368693, TRIDC2AG061620, TRIDC2AG070870, TRIDC2BG065450, TRIDC2BG076570, TRIDC2BG076600, TRIDC6AG045480, TRIDC6AG049940

Identifier: 18.4.1.45
Parent bin: Protein modification > phosphorylation > TKL protein kinase superfamily
